A KEGG organism pathway
Organism: Limulus polyphemus (Atlantic horseshoe crab) (Eukaryotes > Animals > other Arthropods > Chelicerates)
Derived from the reference map by orthology, which does not show that the pathway is active here.

Interactions and regulation (reference wiring, genes placed by orthology)
106460125 [PEX1] is linked to 106458269 [PEX6] (relation type not given).
106462765 [PEX7] is linked to Pex5 (relation type not given).
Pex5 is linked to Pex14 (relation type not given).
106466568 [PEX13] is linked to Pex14 (relation type not given).

Genes
Pex16 (106470235): peroxisomal membrane protein PEX16-like [K13335]
Pex3 (106465290): peroxisomal biogenesis factor 3-like isoform X4 [K13336]
106463239: peroxisomal biogenesis factor 19-like isoform X1 [K13337]
Pmp70 (106465581): ATP-binding cassette sub-family D member 3-like [K05677; EC 7.6.2.4]
106460125: peroxisome biogenesis factor 1-like isoform X1 [K13338; EC 3.6.4.-]
106458269: peroxisome assembly factor 2-like [K13339; EC 3.6.4.-]
106462765: peroxisomal targeting signal 2 receptor-like [K13341]
Pex5 (106467153): peroxisomal targeting signal 1 receptor-like [K13342]
Pex14 (106470457): peroxisomal membrane protein PEX14-like [K13343]
106466568: peroxisomal membrane protein PEX13-like [K13344]
Pex12 (106478702): peroxisome assembly protein 12-like [K13345]
106469238: peroxisome biogenesis factor 10-like [K13346; EC 2.3.2.27]
Pex2 (106461966): peroxisome biogenesis factor 2-like [K06664; EC 2.3.2.27, 2.3.2.36]
106460866: protein Mpv17-like isoform X1 [K13348]
106461651: mpv17-like protein 2 [K13348]
106467883: mpv17-like protein 2 [K13348]
106462371: peroxisomal membrane protein 11B-like isoform X1 [K13352]
106472568: peroxisomal membrane protein 11B-like isoform X1 [K13352]
106467198: peroxisomal membrane protein 11C-like [K13353]
PMP34 (106457887): peroxisomal membrane protein PMP34-like isoform X1 [K13354]
Hacl (106471573): 2-hydroxyacyl-CoA lyase 1-like [K12261; EC 4.1.2.63]
Amacr (106470747): alpha-methylacyl-CoA racemase-like [K01796; EC 5.1.99.4]
106469915: phytanoyl-CoA dioxygenase, peroxisomal-like isoform X1 [K00477; EC 1.14.11.18]
ACOX1 (106463048): peroxisomal acyl-coenzyme A oxidase 1-like [K00232; EC 1.3.3.6]
Mfe2 (106463218): peroxisomal multifunctional enzyme type 2-like [K12405; EC 1.1.1.-, 4.2.1.107, 4.2.1.119]
106459969: non-specific lipid-transfer protein-like [K08764; EC 2.3.1.176]
106461158: delta(3,5)-Delta(2,4)-dienoyl-CoA isomerase, mitochondrial-like [K12663; EC 5.3.3.21]
106463343: delta(3,5)-Delta(2,4)-dienoyl-CoA isomerase, mitochondrial-like [K12663; EC 5.3.3.21]
106472857: delta(3,5)-Delta(2,4)-dienoyl-CoA isomerase, mitochondrial-like [K12663; EC 5.3.3.21]
106465934: ATP-binding cassette sub-family D member 2-like [K05675; EC 7.6.2.4]
ABCD (106470216): ATP-binding cassette sub-family D member 1-like [K05676; EC 7.6.2.4]
106458070: ATP-binding cassette sub-family D member 4-like [K05678; EC 7.6.2.8]
106471387: long-chain-fatty-acid--CoA ligase 4-like [K01897; EC 6.2.1.3]
106474355: long-chain-fatty-acid--CoA ligase 1-like [K01897; EC 6.2.1.3]
106474898: long-chain-fatty-acid--CoA ligase 4-like [K01897; EC 6.2.1.3]
106478370: peroxisomal trans-2-enoyl-CoA reductase-like [K07753; EC 1.3.1.38]
106468558: enoyl-CoA delta isomerase 2, mitochondrial-like [K13239; EC 5.3.3.8]
106475037: enoyl-CoA delta isomerase 2, mitochondrial-like [K13239; EC 5.3.3.8]
106469685: nucleoside diphosphate-linked moiety X motif 19-like isoform X1 [K13355; EC 3.6.1.77]
106472827: nucleoside diphosphate-linked moiety X motif 19-like isoform X1 [K13355; EC 3.6.1.77]
106461213: carnitine O-acetyltransferase-like [K00624; EC 2.3.1.7]
106466459: peroxisomal carnitine O-octanoyltransferase-like isoform X1 [K05940; EC 2.3.1.137]
106461918: malonyl-CoA decarboxylase, mitochondrial-like isoform X1 [K01578; EC 4.1.1.9]
106457774: alkyldihydroxyacetonephosphate synthase, peroxisomal-like [K00803; EC 2.5.1.26]
106457778: alkyldihydroxyacetonephosphate synthase, peroxisomal-like [K00803; EC 2.5.1.26]
106468716: alkyldihydroxyacetonephosphate synthase, peroxisomal-like [K00803; EC 2.5.1.26]
106472485: alkyldihydroxyacetonephosphate synthase, peroxisomal-like [K00803; EC 2.5.1.26]
106458809: fatty acyl-CoA reductase 1-like [K13356; EC 1.2.1.84]
106458904: putative fatty acyl-CoA reductase CG5065 isoform X1 [K13356; EC 1.2.1.84]
106459043: putative fatty acyl-CoA reductase CG5065 isoform X1 [K13356; EC 1.2.1.84]
106463071: fatty acyl-CoA reductase 1-like [K13356; EC 1.2.1.84]
106463072: putative fatty acyl-CoA reductase CG5065 [K13356; EC 1.2.1.84]
106463985: putative fatty acyl-CoA reductase CG5065 [K13356; EC 1.2.1.84]
106465378: putative fatty acyl-CoA reductase CG5065 [K13356; EC 1.2.1.84]
106469033: putative fatty acyl-CoA reductase CG5065 isoform X1 [K13356; EC 1.2.1.84]
106469581: putative fatty acyl-CoA reductase CG5065 isoform X2 [K13356; EC 1.2.1.84]
106471083: mevalonate kinase-like [K00869; EC 2.7.1.36]
106460294: phosphomevalonate kinase-like [K13273; EC 2.7.4.2]
Agxt (106469515): serine--pyruvate aminotransferase, mitochondrial-like [K00830; EC 2.6.1.44, 2.6.1.45, 2.6.1.51]
106471056: D-amino-acid oxidase-like isoform X1 [K00273; EC 1.4.3.3]
106466597: D-aspartate oxidase-like [K00272; EC 1.4.3.1]
106474764: D-aspartate oxidase-like [K00272; EC 1.4.3.1]
106457124: isocitrate dehydrogenase [NADP], mitochondrial-like [K00031; EC 1.1.1.42]
106469134: isocitrate dehydrogenase [NADP] cytoplasmic-like [K00031; EC 1.1.1.42]
106469471: isocitrate dehydrogenase [NADP] cytoplasmic-like isoform X1 [K00031; EC 1.1.1.42]
106471999: peroxisomal N(1)-acetyl-spermine/spermidine oxidase-like [K00308; EC 1.5.3.13]
106472000: peroxisomal N(1)-acetyl-spermine/spermidine oxidase-like [K00308; EC 1.5.3.13]
106462041: peroxisomal sarcosine oxidase-like [K00306; EC 1.5.3.1, 1.5.3.7]
106474118: hydroxymethylglutaryl-CoA lyase, mitochondrial-like [K01640; EC 4.1.3.4]
106457484: hydroxyacid oxidase 1-like [K11517; EC 1.1.3.15]
Hao (106460989): hydroxyacid oxidase 1-like [K11517; EC 1.1.3.15]
106466397: catalase-like isoform X1 [K03781; EC 1.11.1.6]
Prx5 (106463251): peroxiredoxin-5, mitochondrial-like [K11187; EC 1.11.1.24]
106465178: superoxide dismutase [Cu-Zn]-like [K04565; EC 1.15.1.1]
106467267: superoxide dismutase [Cu-Zn]-like [K04565; EC 1.15.1.1]
Sod1 (106468032): superoxide dismutase [Cu-Zn] 2-like [K04565; EC 1.15.1.1]
106478718: superoxide dismutase [Cu-Zn]-like [K04565; EC 1.15.1.1]
106459063: superoxide dismutase [Mn], mitochondrial-like isoform X1 [K04564; EC 1.15.1.1]
106464753: superoxide dismutase [Mn], mitochondrial-like isoform X3 [K04564; EC 1.15.1.1]
106465734: nitric oxide synthase, inducible-like [K13241; EC 1.14.13.39]
106478486: nitric oxide synthase, inducible-like [K13241; EC 1.14.13.39]
106470106: peroxiredoxin 1-like [K13279; EC 1.11.1.24]
106473242: peroxiredoxin 1-like [K13279; EC 1.11.1.24]
106477149: peroxiredoxin-2-like [K13279; EC 1.11.1.24]
106463766: glutathione S-transferase kappa 1-like [K13299; EC 2.5.1.18]

Name of this pathway: Peroxisome - Limulus polyphemus (Atlantic horseshoe crab)
KEGG pathway lpol04146
Class: Cellular Processes > Transport and catabolism

Peroxisomes are essential organelles that play a key role in redox signalling and lipid homeostasis. They contribute to many crucial metabolic processes such as fatty acid oxidation, biosynthesis of ether lipids and free radical detoxification. The biogenesis of peroxisomes starts with the early peroxins PEX3, PEX16 and PEX19 and proceeds via several steps. The import of membrane proteins into peroxisomes needs PEX19 for recognition, targeting and insertion via docking at PEX3. Matrix proteins in the cytosol are recognized by peroxisomal targeting signals (PTS) and transported to the docking complex at the peroxisomal membrane. Peroxisomes' deficiencies lead to severe and often fatal inherited peroxisomal disorders (PD). PDs are usually classified in two groups. The first group is disorders of peroxisome biogenesis which include Zellweger syndrome, and the second group is single peroxisomal enzyme deficiencies.
